cellulose biosynthesis

Organism: Brassica oleracea var. oleracea
Source: Boleracea_oleraceaCyc enzyme list, placed on PMN pathways by enzyme name (computationally predicted pathway/genome database)

Identifier: PWY-1001
Pathway class: Primary Cell Wall; Polysaccharide Biosynthesis; Secondary Cell Wall
Evidence in the reference record: experimental

Summary (from the reference record of this pathway):
Cellulose is present universally in the cell walls of plants. It accounts for about 20% (by weight) of the primary cell walls and about 50% of the secondary cell walls. The primary structure of cellulose is a linear array of D-glucose joined by beta (1,4) glycosyl linkage. The biosynthesis of cellulose is catalyzed by the cellulose synthase enzyme complex which is visualized as rosettes located in the plasma membrane. It is proposed that each rosette is composed of six subunits, and each rosette subunit in turn is composed of 6 cellulose synthases. Each individual cellulose synthase catalyzes the formation of one glucan chain which then associates with neighbor chains of the same rosette to form cellulose microfibrils [PMID 12514238]. In Arabidopsis, at least six cellulose synthase genes were shown to be required in cellulose synthesis. CesA1, CesA3, and CesA6 are involved in cellulose biosynthesis in the primary walls. CesA4, CesA7, and CesA8 are involved in cellulose synthesis in the secondary walls. Mutant and mutant complementation analysis indicate that these isoforms of cellulose synthase are not functionally redundant. UDP-glucose channeled from sucrose degradation is the substrate for cellulose synthesis. It was hypothesized that cellulose synthesis needs a primer. Recent work in cotton has shown that sitosterol-beta-glucose can serve as a primer. UDP-glucose can be used to form sterol cellodextrins from sitosterol-beta-glucose, presumably catalyzed by a cellulose synthase [PMID 11778054]. In addition to cellulose synthase, endo-1,4-beta-glucanase is also required in cellulose biosynthesis. It is possibly involved in trimming off defective glucans from the growing microfibrils, or cleaving off the sitosterol-beta-glucose primer from the growing glucan chains [PMID 11351091].

Reaction steps:
1. UDP-α-D-glucose + cellulose => cellulose + UDP (EC 2.4.1.12; CELLULOSE-SYNTHASE-UDP-FORMING-RXN)
   enzyme: cellulose synthase, encoded by Bo3g003250, Bo2g013680, Bo6g051490, Bo4g178150, Bo3g005320, Bo5g137100, Bo7g066970, Bo1g037370, Bo3g185650, Bo3g150030, Bo3g010370, Bo1g010450, Bo6g051500, Bo8g033850, Bo9g163030, Bo7g109260, Bo9g006000, Bo7g109270, Bo2g166370, Bo3g012630, Bo2g006860, Bo1g037390, Bo9g018320, Bo6g035820, Bo4g178130, Bo4g178160, Bo4g182830, Bo7g106250, Bo1g055030, Bo6g051510, Bo1g037380, Bo7g115740, Bo4g178120, Bo2g120830, Bo1g002500, Bo2g013670, Bo3g100970, Bo4g178180, Bo8g033830

Genes (39): Bo3g003250, Bo2g013680, Bo6g051490, Bo4g178150, Bo3g005320, Bo5g137100, Bo7g066970, Bo1g037370, Bo3g185650, Bo3g150030, Bo3g010370, Bo1g010450, Bo6g051500, Bo8g033850, Bo9g163030, Bo7g109260, Bo9g006000, Bo7g109270, Bo2g166370, Bo3g012630, Bo2g006860, Bo1g037390, Bo9g018320, Bo6g035820, Bo4g178130, Bo4g178160, Bo4g182830, Bo7g106250, Bo1g055030, Bo6g051510, Bo1g037380, Bo7g115740, Bo4g178120, Bo2g120830, Bo1g002500, Bo2g013670, Bo3g100970, Bo4g178180, Bo8g033830
